A KEGG organism pathway
Organism: Pseudomonas fortuita (Prokaryotes > Bacteria > other Gammaproteobacteria > Pseudomonas)
The steps and any description are KEGG's general ones. This genome's genes are matched to them by orthology.

Reaction sequence 1:
1) 3-Phospho-D-glycerate => 3-Phosphonooxypyruvate. 3-Phospho-D-glycerate + NAD+ <=> 3-Phosphonooxypyruvate + NADH + H+ (R01513, EC 1.1.1.95). Catalysed by D-3-phosphoglycerate dehydrogenase / 2-oxoglutarate reductase: OZ911_17675, serA (OZ911_27520).
2) 3-Phosphonooxypyruvate => O-Phospho-L-serine. O-Phospho-L-serine + 2-Oxoglutarate <=> 3-Phosphonooxypyruvate + L-Glutamate (R04173, EC 2.6.1.52). Catalysed by phosphoserine aminotransferase: serC (OZ911_06425).
3) O-Phospho-L-serine => L-Serine. O-Phospho-L-serine + H2O <=> L-Serine + Orthophosphate (R00582, EC 3.1.3.3). Catalysed by phosphoserine phosphatase: serB (OZ911_26200).

Reaction sequence 2 (genes listed for only part of it):
1) Glycine => L-Serine. 5,10-Methylenetetrahydrofolate + Glycine + H2O <=> Tetrahydrofolate + L-Serine (R00945, EC 2.1.2.1). Catalysed by glycine hydroxymethyltransferase: OZ911_01720, glyA (OZ911_03505), glyA (OZ911_11440).
2) L-Serine => Hydroxypyruvate. Reaction R00588. No gene is listed for this step.
3) Hydroxypyruvate => D-Glycerate. D-Glycerate + NAD+ <=> Hydroxypyruvate + NADH + H+ (R01388, EC 1.1.1.29). Catalysed by glycerate dehydrogenase: OZ911_03935.
4) D-Glycerate => 2-Phospho-D-glycerate. D-Glycerate + ATP <=> 2-Phospho-D-glycerate + ADP (R08572, EC 2.7.1.165). Catalysed by glycerate 2-kinase: OZ911_16530, OZ911_20505.
5) 2-Phospho-D-glycerate <=> Phosphoenolpyruvate. 2-Phospho-D-glycerate <=> Phosphoenolpyruvate + H2O (R00658, EC 4.2.1.11). Catalysed by enolase 1/2/3: eno (OZ911_05690).
6) Phosphoenolpyruvate => Oxaloacetate. Orthophosphate + Oxaloacetate <=> H2O + Phosphoenolpyruvate + CO2 (R00345, EC 4.1.1.31). Catalysed by phosphoenolpyruvate carboxylase: ppc (OZ911_05445).
7) Oxaloacetate => (S)-Malate. (S)-Malate + NAD+ <=> Oxaloacetate + NADH + H+ (R00342, EC 1.1.1.37). Catalysed by malate dehydrogenase: OZ911_03465.
8) (S)-Malate => L-Malyl-CoA. Reaction R01256. No gene is listed for this step.
9) L-Malyl-CoA => Glyoxylate. Reaction R00473. No gene is listed for this step.
10) Glyoxylate => Glycine. Reaction R00588. No gene is listed for this step.

Reaction sequence 3 (genes listed for only part of it):
1) Formaldehyde => Glycerone. Reaction R01440. No gene is listed for this step.
2) Glycerone => Glycerone phosphate. Reaction R01011. No gene is listed for this step.
3) Glycerone phosphate <=> D-Fructose 1,6-bisphosphate. D-Fructose 1,6-bisphosphate <=> Glycerone phosphate + D-Glyceraldehyde 3-phosphate (R01068, EC 4.1.2.13). Catalysed by fructose-bisphosphate aldolase, class II: fba (OZ911_26455).
4) D-Fructose 1,6-bisphosphate => D-Fructose 6-phosphate. D-Fructose 1,6-bisphosphate + H2O <=> D-Fructose 6-phosphate + Orthophosphate (R00762, EC 3.1.3.11). Catalysed by fructose-1,6-bisphosphatase I: OZ911_26865.

Further reactions:
- Acetyl phosphate <=> Acetyl-CoA. Acetyl-CoA + Orthophosphate <=> CoA + Acetyl phosphate (R00230, EC 2.3.1.8). Catalysed by phosphate acetyltransferase: pta (OZ911_03980).
- Acetate <=> Acetyl-CoA. ATP + Acetate + CoA <=> AMP + Diphosphate + Acetyl-CoA (R00235, EC 6.2.1.1). Catalysed by acetyl-CoA synthetase: OZ911_09275, acs (OZ911_21200), acs (OZ911_24730).
- (2R)-3-Sulfolactate => 3-Sulfopyruvate. (2R)-3-Sulfolactate + NAD+ <=> 3-Sulfopyruvate + NADH + H+ (R07136, EC 1.1.1.37). Catalysed by malate dehydrogenase: OZ911_03465.
- L-Serine => 5,10-Methylenetetrahydromethanopterin. L-Serine + 5,6,7,8-Tetrahydromethanopterin <=> 5,10-Methylenetetrahydromethanopterin + Glycine + H2O (R09099, EC 2.1.2.1). Catalysed by glycine hydroxymethyltransferase: OZ911_01720, glyA.
- 2-Phospho-D-glycerate <=> 3-Phospho-D-glycerate (R01518, EC 5.4.2.12). Catalysed by 2,3-bisphosphoglycerate-independent phosphoglycerate mutase: gpmI (OZ911_26930).
- Formate => CO2. Formate + NAD+ <=> H+ + CO2 + NADH (R00519, EC 1.17.1.9). Catalysed by formate dehydrogenase major subunit: fdnG (OZ911_02670), fdhF (OZ911_09130); formate dehydrogenase iron-sulfur subunit: fdxH (OZ911_02675), OZ911_09125; formate dehydrogenase subunit delta: OZ911_09135; formate dehydrogenase subunit gamma: OZ911_02680, OZ911_09120.
- Pyruvate => Phosphoenolpyruvate. ATP + Pyruvate + H2O <=> AMP + Phosphoenolpyruvate + Orthophosphate (R00199, EC 2.7.9.2). Catalysed by pyruvate, water dikinase: ppsA (OZ911_07805).
- Methylamine => Formaldehyde. Methylamine + H2O + 2 Amicyanin <=> Formaldehyde + Ammonia + 2 Reduced amicyanin + 2 H+ (R00606, EC 1.4.9.1). Catalysed by quinohemoprotein amine dehydrogenase: peaA (OZ911_15435).
- Formaldehyde => Formate. Formaldehyde + NAD+ + H2O <=> Formate + NADH + H+ (R00604, EC 1.2.1.46). Catalysed by glutathione-independent formaldehyde dehydrogenase: fdhA (OZ911_01750), OZ911_12165.
- S-(Hydroxymethyl)glutathione => S-Formylglutathione. S-(Hydroxymethyl)glutathione + NAD+ <=> S-Formylglutathione + NADH + H+ (R06983, EC 1.1.1.284). Catalysed by S-(hydroxymethyl)glutathione dehydrogenase / alcohol dehydrogenase: OZ911_05710.
- S-Formylglutathione => Formate. S-Formylglutathione + H2O <=> Formate + Glutathione (R00527, EC 3.1.2.12). Catalysed by S-formylglutathione hydrolase: fghA (OZ911_05715).
- Methylamine => N-Methyl-L-glutamate. Methylamine + L-Glutamate <=> Ammonia + N-Methyl-L-glutamate (R01586, EC 2.1.1.21). Catalysed by methylamine---glutamate N-methyltransferase subunit A: OZ911_16855; methylamine---glutamate N-methyltransferase subunit B: OZ911_16850; methylamine---glutamate N-methyltransferase subunit C: OZ911_16845.
- Trimethylamine => Trimethylamine N-oxide. Trimethylamine + NADPH + H+ + Oxygen <=> Trimethylamine N-oxide + NADP+ + H2O (R05623, EC 1.14.13.148). Catalysed by trimethylamine monooxygenase: OZ911_16760.

The pathway described above: Methane metabolism - Pseudomonas fortuita
KEGG pathway pfou00680
Class: Metabolism > Energy metabolism

Modules complete in this genome:
- Serine biosynthesis, glycerate-3P => serine (M00020)
